Glrx3
Organism: Rattus norvegicus (translated from human by orthology)
Identifier: Q9JLZ1
Protein name: Glutaredoxin-3

Regulation collected from pathway and interaction resources:
Prkcq acts on Glrx3 [HPRD, IntAct, Lit-BM-17, PhosphoPoint, SPIKE; PMID 10636891, 17145710]
Prkd2 (Serine/threonine-protein kinase D2) acts on Glrx3 [HINT, PhosphoPoint, SPIKE; PMID 32707033, 15231748]
Myc (Myc proto-oncogene protein) activates Glrx3 [SPIKE; PMID 17093053]
Prkcz (Protein kinase C zeta type) acts on Glrx3 [HPRD, PhosphoPoint; PMID 10636891]
Foxp3 regulates transcription of Glrx3 [HTRIdb; PMID 20554955]
Binding partners, no direction known: A0A0G2K0E4 [HPRD, IntAct, SPIKE; PMID 16189514, 25416956, 16713569]; A0A8I5ZYG7 [HPRD, SPIKE; PMID 16189514, 16713569]; A0A8I6GAS1 [HPRD, HuRI, IntAct, SPIKE; PMID 16189514, 25416956, 32296183, 16713569]; A6HIY5 [HPRD, HuRI, IntAct, SPIKE; PMID 16189514, 25416956, 32296183, 16713569]; A6HJK0 [HINT, IntAct; PMID 25910212, 21516116, 25416956, 29892012, 31515488]; A6I9B6 [HINT, HuRI; PMID 27519415, 33961781]; A6IWV0 [HuRI, IntAct; PMID 25416956, 32296183]; A6JK76 [HuRI, IntAct; PMID 25416956, 32296183]; A6JUL0 [HuRI, IntAct; PMID 25416956, 29892012, 32296183]; Adamtsl4 [HPRD, SPIKE; PMID 16189514]; Bola1 [HINT, HuRI, IntAct; PMID 33961781, 25416956, 29892012, 32296183]; Bola2-ps1 [HINT, HuRI; PMID 27519415, 33961781]; Ca9 [HINT, HuRI, IntAct; PMID 26871637, 32296183]; Ciapin1 [DIP, HINT, HPRD, HuRI, IntAct, SPIKE; PMID 26302480, 27519415, 33961781, 16189514, 21516116, 25416956, 29892012, 31515488, 32296183]; D3ZNY7 [HuRI, IntAct; PMID 25416956, 32296183]; ENSRNOG00000068861 [HPRD, HuRI, IntAct, SPIKE; PMID 16189514, 25416956, 32296183, 16713569]; Fra10ac1 [HPRD, SPIKE; PMID 16169070]; Glrx3 [DIP, HINT, HPRD, IntAct; PMID 26302480, 10636891, 27519415, 25416956]; Hexd [HPRD, SPIKE; PMID 16169070, 17145710]; Krtap10-1 [HuRI, IntAct; PMID 25416956, 32296183]; Krtap10-10l2 [HuRI, IntAct; PMID 25416956, 32296183]; Krtap10-1l1 [HuRI, IntAct; PMID 25416956, 32296183]; Krtap10-8l1 [HuRI, IntAct; PMID 25416956, 32296183]; Krtap10-9 [HuRI, IntAct; PMID 25416956, 32296183]; Mapkbp1 [HuRI, IntAct; PMID 25416956, 32296183]; Rgs20 [HINT, IntAct, SPIKE; PMID 17353931, 33961781, 25416956, 29892012, 17145710]